Biotin biosynthesis in Pseudomonas silesiensis

Class: Cofactor biosynthesis. Proteins placed by automatic annotation (unreviewed entries).

Sub-pathway: 7,8-diaminononanoate from 8-amino-7-oxononanoate (SAM route)
Step 1 of 1: adenosylmethionine--8-amino-7-oxononanoate transaminase (EC 2.6.1.62). Genes: bioA (PMA3_28290, A0A191Z121)
  (8S)-8-amino-7-oxononanoate + S-adenosyl-L-methionine = S-adenosyl-4-methylsulfanyl-2-oxobutanoate + (7R,8S)-7,8-diammoniononanoate [RHEA:16861]

Sub-pathway: biotin from 7,8-diaminononanoate
Step 1 of 2: dethiobiotin synthase (EC 6.3.3.3). Genes: bioD (PMA3_27750, A0A191Z0N7)
  (7R,8S)-7,8-diammoniononanoate + CO2 + ATP = (4R,5S)-dethiobiotin + ADP + phosphate + 3 H(+) [RHEA:15805]
Step 2 of 2: biotin synthase (EC 2.8.1.6). Genes: bioB (PMA3_27770, A0A191Z137)
  (4R,5S)-dethiobiotin + (sulfur carrier)-SH + 2 reduced [2Fe-2S]-[ferredoxin] + 2 S-adenosyl-L-methionine = (sulfur carrier)-H + biotin + 2 5'-deoxyadenosine + 2 L-methionine + 2 oxidized [2Fe-2S]-[ferredoxin] [RHEA:22060]

Not placed at a step:
Member: malonyl-[acyl-carrier protein] O-methyltransferase (EC 2.1.1.197). Genes: bioC (PMA3_27755, A0A191Z1C6)
  malonyl-[ACP] + S-adenosyl-L-methionine = malonyl-[ACP] methyl ester + S-adenosyl-L-homocysteine [RHEA:17105]
Member: 8-amino-7-oxononanoate synthase (EC 2.3.1.47). Genes: bioF (PMA3_27765, A0A191Z199)
  6-carboxyhexanoyl-[ACP] + L-alanine + H(+) = (8S)-8-amino-7-oxononanoate + holo-[ACP] + CO2 [RHEA:42288]
